Organism: Avicennia marina
Source: MapMan bin assignment (PLAZA 5.0)

Genes assigned to this bin (1):
- MSTRG.7071

MapMan bin: Protein biosynthesis > ribosome biogenesis > large ribosomal subunit (LSU) > LSU processome > pre-60S ribosomal subunit nuclear export > NOC export complexes > component NOC3
Identifier: 17.1.2.2.2.1.3
Parent bin: Protein biosynthesis > ribosome biogenesis > large ribosomal subunit (LSU) > LSU processome > pre-60S ribosomal subunit nuclear export > NOC export complexes
